Organism: Actinomyces urogenitalis DSM 15434. Proteins placed by automatic annotation (unreviewed entries).

Sub-pathway: IMP from hypoxanthine
Step 1 of 1: hypoxanthine phosphoribosyltransferase (EC 2.4.2.8). Genes: hpt (HMPREF0058_1301, C0W607)
  GMP + diphosphate = guanine + 5-phospho-alpha-D-ribose 1-diphosphate [RHEA:25424]
  IMP + diphosphate = hypoxanthine + 5-phospho-alpha-D-ribose 1-diphosphate [RHEA:17973]

Pathway: IMP biosynthesis via salvage pathway (purine metabolism) in Actinomyces urogenitalis DSM 15434.
